# Glyoxylate and dicarboxylate metabolism - Saprolegnia parasitica
KEGG pathway spar00630
Organism: Saprolegnia parasitica (Eukaryotes > Protists > Stramenopiles > Oomycetes)
Projected from a reference pathway through KEGG orthologs, so not all of it need apply to this organism.
Class: Metabolism > Carbohydrate metabolism

## Glyoxylate cycle (module M00012, complete in this genome)
Step 1: Acetyl-CoA + Oxaloacetate <=> Citrate. Citrate + CoA <=> Acetyl-CoA + H2O + Oxaloacetate (R00351, EC 2.3.3.1). Catalysed by citrate synthase: SPRG_13131.
Step 2: Citrate <=> cis-Aconitate. Citrate <=> cis-Aconitate + H2O (R01325, EC 4.2.1.3). Catalysed by aconitate hydratase: SPRG_09816.
Step 3: cis-Aconitate <=> Isocitrate. Isocitrate <=> cis-Aconitate + H2O (R01900, EC 4.2.1.3). Catalysed by aconitate hydratase: SPRG_09816.
Step 4: Isocitrate => Glyoxylate. Isocitrate <=> Succinate + Glyoxylate (R00479, EC 4.1.3.1). Catalysed by isocitrate/methylisocitrate lyase: SPRG_00344.
Step 5: Acetyl-CoA + Glyoxylate <=> (S)-Malate. (S)-Malate + CoA <=> Acetyl-CoA + H2O + Glyoxylate (R00472, EC 2.3.3.9). Catalysed by malate synthase: SPRG_02338, SPRG_07018.
Step 6: (S)-Malate <=> Oxaloacetate. (S)-Malate + NAD+ <=> Oxaloacetate + NADH + H+ (R00342, EC 1.1.1.37). Catalysed by malate dehydrogenase: SPRG_09101; malate dehydrogenase: SPRG_12496.

## Photorespiration (module M00532, partly present)
Step 1: D-Ribulose 1,5-bisphosphate => 2-Phosphoglycolate + 3-Phospho-D-glycerate. Reaction R03140. No gene is listed for this step.
Step 2: 2-Phosphoglycolate => Glycolate. 2-Phosphoglycolate + H2O <=> Glycolate + Orthophosphate (R01334, EC 3.1.3.18). Catalysed by phosphoglycolate phosphatase: SPRG_02405.
Step 3: Glycolate + Oxygen <=> Glyoxylate + Hydrogen peroxide (R00475, EC 1.1.3.15). Catalysed by (S)-2-hydroxy-acid oxidase: SPRG_01627.
Step 4: Hydrogen peroxide => Oxygen. 2 Hydrogen peroxide <=> Oxygen + 2 H2O (R00009, EC 1.11.1.6). Catalysed by catalase: SPRG_06063.
Step 5: From the product of step 3: Glyoxylate + L-Glutamate => 2-Oxoglutarate + Glycine. Glycine + 2-Oxoglutarate <=> Glyoxylate + L-Glutamate (R00372, EC 2.6.1.44). Catalysed by alanine-glyoxylate transaminase / serine-glyoxylate transaminase / serine-pyruvate transaminase: SPRG_13929.
* Alternative to step 5: Glyoxylate => Glycine. L-Alanine + Glyoxylate <=> Pyruvate + Glycine (R00369, EC 2.6.1.44). Catalysed by alanine-glyoxylate transaminase / serine-glyoxylate transaminase / serine-pyruvate transaminase: SPRG_13929.
Step 6: Glycine => L-Serine. 5,10-Methylenetetrahydrofolate + Glycine + H2O <=> Tetrahydrofolate + L-Serine (R00945, EC 2.1.2.1). Catalysed by glycine hydroxymethyltransferase: SPRG_08666, SPRG_10297.
Step 7: L-Serine + Glyoxylate <=> Hydroxypyruvate + Glycine (R00588, EC 2.6.1.45). Catalysed by alanine-glyoxylate transaminase / serine-glyoxylate transaminase / serine-pyruvate transaminase: SPRG_13929.
Step 8: Hydroxypyruvate => D-Glycerate. D-Glycerate + NAD+ <=> Hydroxypyruvate + NADH + H+ (R01388, EC 1.1.1.81). Catalysed by glyoxylate/hydroxypyruvate reductase: SPRG_06212, SPRG_07226. Alternatively: D-Glycerate + NADP+ <=> Hydroxypyruvate + NADPH + H+ (R01392, EC 1.1.1.79, 1.1.1.81). Catalysed by glyoxylate/hydroxypyruvate reductase: SPRG_06212, SPRG_07226.
Step 9: D-Glycerate => 3-Phospho-D-glycerate. ATP + D-Glycerate <=> ADP + 3-Phospho-D-glycerate (R01514, EC 2.7.1.31). Catalysed by D-glycerate 3-kinase: SPRG_08658.
Step 10: From the product of step 7: Glycine => Ammonia. Glycine + Tetrahydrofolate + NAD+ <=> 5,10-Methylenetetrahydrofolate + Ammonia + CO2 + NADH + H+ (R01221, EC 1.4.1.27). Catalysed by glycine cleavage system P protein (glycine dehydrogenase): SPRG_05077; dihydrolipoyl dehydrogenase: SPRG_09825; glycine cleavage system T protein (aminomethyltransferase): SPRG_08746; glycine cleavage system H protein: SPRG_01106.

## Propanoyl-CoA metabolism, propanoyl-CoA => succinyl-CoA (module M00741, partly present)
Step 1: Propanoyl-CoA => (S)-Methylmalonyl-CoA. ATP + Propanoyl-CoA + HCO3- <=> ADP + Orthophosphate + (S)-Methylmalonyl-CoA (R01859, EC 6.4.1.3). Catalysed by propionyl-CoA carboxylase alpha subunit: SPRG_00057; propionyl-CoA carboxylase beta subunit: SPRG_04937.
Step 2: (S)-Methylmalonyl-CoA => (R)-Methylmalonyl-CoA. Reaction R02765. No gene is listed for this step.
Step 3: (R)-Methylmalonyl-CoA <=> Succinyl-CoA (R00833, EC 5.4.99.2). Catalysed by methylmalonyl-CoA mutase: SPRG_11033, SPRG_16016.

## Further reactions
* Acetyl-CoA => Acetoacetyl-CoA. 2 Acetyl-CoA <=> CoA + Acetoacetyl-CoA (R00238, EC 2.3.1.9). Catalysed by acetyl-CoA C-acetyltransferase: SPRG_00258, SPRG_11795, SPRG_21275.
* Glycolate <=> Glyoxylate. Glycolate + NADP+ <=> Glyoxylate + NADPH + H+ (R00465, EC 1.1.1.79). Catalysed by glyoxylate/hydroxypyruvate reductase: SPRG_06212, SPRG_07226.
* L-Glutamate => L-Glutamine. ATP + L-Glutamate + Ammonia <=> ADP + Orthophosphate + L-Glutamine (R00253, EC 6.3.1.2). Catalysed by glutamine synthetase: SPRG_02883, SPRG_06768, SPRG_20244.
* Acetate => Acetyl-CoA. ATP + Acetate + CoA <=> AMP + Diphosphate + Acetyl-CoA (R00235, EC 6.2.1.1). Catalysed by acetyl-CoA synthetase: SPRG_00467.

## Modules complete in this genome
* Glyoxylate cycle (M00012)
* Glycine cleavage system (M00621)
